AGORA2 Anaerobacillus macyae DSM 16346: Reactions with no subsystem
Organism: Anaerobacillus macyae DSM 16346
16 reactions and 38 genes.

1. ATP synthase (four protons for one ATP) (ATPS4), EC 3.6.3.14
   ADP [cytosol] + 4 H+ [extracellular space] + phosphate [cytosol] -> ATP [cytosol] + H2O [cytosol] + 3 H+ [cytosol]
   Genes: unknown gene and AB986_RS11880 and unknown gene and AB986_RS11875 and AB986_RS11865 and unknown genes and AB986_RS11885 and AB986_RS11870
   MetaNetX MNXR81785

2. cytochrome oxidase bd (ubiquinol-8: 2 protons) (CYTBD), EC 1.10.3.14
   2 H+ [cytosol] + 0.5 O2 [cytosol] + Ubiquinol-8 [cytosol] -> H2O [cytosol] + 2 H+ [extracellular space] + Ubiquinone-8 [cytosol]
   Genes: ((AB986_RS16450 or AB986_RS06110) and (AB986_RS06105 or AB986_RS16445)) or (unknown gene and AB986_RS16620 and unknown genes
   MetaNetX MNXR55178

3. menaquinol oxidase (7:2 protons) (CYTB_B3), EC 1.10.3.12
   4 H+ [cytosol] + Menaquinol 7 [cytosol] + 0.5 O2 [cytosol] -> H2O [cytosol] + 4 H+ [extracellular space] + Menaquinone 7 [cytosol]
   Genes: AB986_RS10920 and AB986_RS10925 and unknown gene and AB986_RS10915
   MetaNetX MNXR94323

4. Cytochrome-c reductase (menaquinol 7: 3 protons) (CYOR3), EC 1.10.2.2
   2 Ferricytochrome c [cytosol] + H+ [cytosol] + Menaquinol 7 [cytosol] <-> 2 Ferrocytochrome C [cytosol] + 3 H+ [extracellular space] + Menaquinone 7 [cytosol]
   Genes: AB986_RS02265 and AB986_RS02260 and AB986_RS02270
   MetaNetX MNXR94321

5. cytochrome-c oxidase (2 protons) (CYO1b), EC 1.9.3.1
   2 Ferrocytochrome C + 2 H+ + 0.5 O2 -> 2 Ferricytochrome c + H2O  (cytosol)
   Genes: AB986_RS05910 or AB986_RS05895 or AB986_RS05905 or AB986_RS05900
   MetaNetX MNXR68605

6. cytochrome-c oxidase (H+/e- = 2) (CYOO3), EC 1.9.3.1
   2 Ferrocytochrome C [cytosol] + 6 H+ [cytosol] + 0.5 O2 [cytosol] -> 2 Ferricytochrome c [cytosol] + H2O [cytosol] + 4 H+ [extracellular space]
   Genes: AB986_RS05910 and AB986_RS05900 and AB986_RS05895 and AB986_RS05905
   MetaNetX MNXR80471

7. hydrogenase (ubiquinone-8: 2 protons) (HYD1), EC 1.12.99.6
   Hydrogen [cytosol] + 2 H+ [cytosol] + Ubiquinone-8 [cytosol] -> 2 H+ [extracellular space] + Ubiquinol-8 [cytosol]
   Genes: unknown genes and (AB986_RS06110 or AB986_RS16450) and unknown genes
   MetaNetX MNXR69266

8. NADH dehydrogenase (ubiquinone-8 ) (NADH5), EC 1.6.5.3
   H+ + NADH + Ubiquinone-8 -> NAD+ + Ubiquinol-8  (cytosol)
   Genes: AB986_RS08040 or AB986_RS11765 or AB986_RS10960 or AB986_RS15020 or AB986_RS14910 or AB986_RS20520
   MetaNetX MNXR83430

9. NADH dehydrogenase (ubiquinone-8 & 3.5 protons) (NADH6), EC 1.6.5.3
   4.5 H+ [cytosol] + NADH [cytosol] + Ubiquinone-8 [cytosol] -> 3.5 H+ [extracellular space] + NAD+ [cytosol] + Ubiquinol-8 [cytosol]
   Genes: AB986_RS11920 and AB986_RS11945 and unknown gene and AB986_RS11955 and AB986_RS11940 and unknown gene and AB986_RS11910 and AB986_RS11935 and AB986_RS11925 and AB986_RS11905 and AB986_RS11950 and AB986_RS11930 and AB986_RS11915 and unknown gene
   MetaNetX MNXR83431

10. NADH dehydrogenase (demethylmenaquinone-8 & 0 protons) (NADH9), EC 1.6.5.3
   2-Demethylmenaquinone 8 + H+ + NADH -> 2-Demethylmenaquinol 8 + NAD+  (cytosol)
   Genes: AB986_RS10960 or AB986_RS11765 or AB986_RS08040 or AB986_RS20520 or AB986_RS14910 or AB986_RS15020
   MetaNetX MNXR26765

11. cytochrome oxidase bd (menaquinol-8: 2 protons) (CYTBD2), EC 1.10.3.12
   2 H+ [cytosol] + Menaquinol 8 [cytosol] + 0.5 O2 [cytosol] -> H2O [cytosol] + 2 H+ [extracellular space] + Menaquinone 8 [cytosol]
   Genes: (AB986_RS06110 or AB986_RS16450) or (AB986_RS06105 or AB986_RS16445) or AB986_RS16620
   MetaNetX MNXR68616

12. NADH dehydrogenase (menaquinone-8 & 0 protons) (NADH10), EC 1.6.5.3
   H+ + Menaquinone 8 + NADH -> Menaquinol 8 + NAD+  (cytosol)
   Genes: AB986_RS20520 or AB986_RS15020 or AB986_RS14910 or AB986_RS10960 or AB986_RS08040 or AB986_RS11765
   MetaNetX MNXR83428

13. Nitrate reductase (Menaquinol-8) (NO3R2), EC 1.7.99.4
   2 H+ [cytosol] + Menaquinol 8 [cytosol] + Nitrate [cytosol] -> H2O [cytosol] + 2 H+ [extracellular space] + Menaquinone 8 [cytosol] + Nitrite [cytosol]
   Genes: AB986_RS07750
   MetaNetX MNXR69545

14. bio1
   0.0079397 10-Formyltetrahydrofolate + 0.0079397 2-Demethylmenaquinone 8 + 0.0079397 5-Methyltetrahydrofolate + 0.0079397 acyl carrier protein + 0.0018061 Peptidoglycan polymer (n subunits) + 0.0079397 Adenosylcobalamin + 0.0018061 Anteisoheptadecanoyllipoteichoic acid (n=24), linked, unsubstituted + 0.0018061 Anteisoheptadecanoyllipoteichoic acid (n=24), linked, N-acetyl-D-glucosamine + 0.0018061 Anteisoheptadecanoyllipoteichoic acid (n=24), linked, D-alanine substituted + 0.0018061 Anteisoheptadecanoyllipoteichoic acid (n=24), linked, glucose substituted + 0.26756 L-alanine + 0.0079397 S-Adenosyl-L-methionine + 0.1934 L-arginine + 0.14833 L-asparagine + 0.14833 L-aspartate + 41.2914 ATP + 0.0079397 calcium(2+) + 0.0079397 Chloride + 0.0085871 cardiolipin (tetraoctadecanoyl, n-C18:0) + 0.0085871 cardiolipin (14-methyl-hexadecanoyl, anteiso-C17) + 0.0085871 cardiolipin (15-methyl-hexadecanoyl, iso-C17) + 0.0079397 CoA + 0.0079397 Co2+ + 0.026124 CTP + 0.0079397 Cu2+ + 0.056954 L-cysteine + 0.016179 dATP + 0.010697 dCTP + 0.010697 dGTP + DNA replication + 0.016179 dTTP + 0.0079397 FAD + 0.0079397 Fe2+ + 0.0079397 Fe3+ + 0.261 L-glutamine + 0.261 L-glutamate + 0.40933 Glycine + 0.0018061 glycerol teichoic acid (n=45), linked, unsubstituted + 0.0018061 glycerol teichoic acid (n=45), linked, D-ala substituted + 0.0018061 glycerol teichoic acid (n=45), linked, glucose substituted + 0.0079397 Reduced glutathione + 0.042403 GTP + 41.257 H+ + 0.081948 L-histidine + 0.0018061 Isoheptadecanoyllipoteichoic acid (n=24), linked, unsubstituted + 0.0018061 Isoheptadecanoyllipoteichoic acid (n=24), linked, N-acetyl-D-glucosamine + 0.0018061 Isoheptadecanoyllipoteichoic acid (n=24), linked, D-alanine substituted + 0.0018061 Isoheptadecanoyllipoteichoic acid (n=24), linked, glucose substituted + 0.27043 L-isoleucine + 0.0079397 potassium + 0.34746 L-leucine + 0.3237 L-lysine + 0.1135 L-methionine + 0.0079397 magnesium + 0.0079397 Mn2+ + 0.0079397 Menaquinone 8 + 0.0079397 NAD+ + 0.0079397 NADP+ + 0.0085871 phosphatidylethanolamine (dioctadecanoyl, n-C18:0) + 0.0085871 Phosphatidylethanolamine (14-methyl-hexadecanoyl, anteiso-C17) + 0.0085871 Phosphatidylethanolamine (15-methyl-hexadecanoyl, iso-C17) + 0.0085871 Phosphatidylglycerol (dioctadecanoyl, n-C18:0) + 0.0085871 Phosphatidylglycerol (14-methyl-hexadecanoyl, anteiso-C17) + 0.0085871 Phosphatidylglycerol (15-methyl-hexadecanoyl, iso-C17) + 0.17619 L-phenylalanine + 0.0079397 Protoheme + 0.16103 L-proline + Protein biosynthesis + 0.0079397 Putrescine + 0.0079397 Pyridoxal 5-phosphate + 0.0079397 Ubiquinone-8 + 0.0079397 Riboflavin + RNA transcription + 0.21675 L-serine + 0.0079397 Siroheme + 0.0079397 sulfate + 0.0079397 Spermidine + 0.0018061 Stearoyllipoteichoic acid (n=24), linked, unsubstituted + 0.0018061 Stearoyllipoteichoic acid (n=24), linked, N-acetyl-D-glucosamine + 0.0018061 Stearoyllipoteichoic acid (n=24), linked, D-alanine substituted + 0.0018061 Stearoyllipoteichoic acid (n=24), linked, glucose substituted + 0.0018061 minor teichoic acid (acetylgalactosamine glucose phosphate, n=30) + 0.0079397 5,6,7,8-Tetrahydrofolate + 0.0079397 Thiamine diphosphate + 0.18684 L-threonine + 0.054496 L-tryptophan + 0.11104 L-tyrosine + 0.0018061 Undecaprenyl diphosphate + 0.001806 UDP-D-glucuronate + 0.028225 UTP + 0.30772 L-valine + 0.0079397 Zinc -> 0.0072242 Peptidoglycan polymer (n-1 subunits) + 41.257 ADP + 0.0079397 apoprotein + Produced biomass + 0.0079397 Cobinamide + 0.0079397 5,6-Dimethylbenzimidazole + 45.354 H2O + 41.2491 phosphate + 0.1849 Diphosphate  (cytosol)

15. nitrite Reductase (NADH) (NTRIR2x), EC 1.7.1.15
   5 H+ + 3 NADH + Nitrite -> 2 H2O + 3 NAD+ + Ammonium  (cytosol)
   Genes: unknown genes and AB986_RS07750
   MetaNetX MNXR83471

16. Nitrite reductase (NADP) (NTRIR2y), EC 1.7.1.4
   5 H+ + 3 NADPH + Nitrite -> 2 H2O + 3 NADP+ + Ammonium  (cytosol)
   Genes: AB986_RS07750
   MetaNetX MNXR83472